Protoheme biosynthesis in Mycolicibacterium parafortuitum

Class: Porphyrin-containing compound metabolism. Proteins placed by automatic annotation (unreviewed entries).

Member: coproporphyrinogen III oxidase (coproporphyrin-forming) (EC 1.3.3.15). Genes: MPP7335_03332 (A0A375YKB7)
  coproporphyrinogen III + 3 O2 = coproporphyrin III + 3 H2O2 [RHEA:43436]
Member: coproporphyrin ferrochelatase (EC 4.99.1.9). Genes: cpfC (MPP7335_03635, A0A375YLF3)
  Fe-coproporphyrin III + 2 H(+) = coproporphyrin III + Fe(2+) [RHEA:49572]
